Valine, leucine and isoleucine degradation in unclassified Bacteroides (metagenomic species pangenome msp_1842)
Subsystem of Gut microbiome atlas model msp_1842, a genome-scale metabolic model of unclassified Bacteroides (metagenomic species pangenome msp_1842). It holds 3 reactions.
The model file names no subsystems; reactions are grouped by the subsystem or pathway that their identifiers have in BiGG, VMH, KEGG or MetaCyc, so a group may be only a fragment of its pathway.

1. Propanoyl-CoA:acetyl-CoA C-acyltransferase (rxn00676), EC 2.3.1.16
   CoA + 2-Methylacetoacetyl-CoA -> Acetyl-CoA + Propionyl-CoA  (cytosol)

2. Propanoyl-CoA:carbon-dioxide ligase (ADP-forming) (rxn01355), EC 6.4.1.3
   ATP + Propionyl-CoA + H2CO3 -> ADP + Phosphate + H+ + D-methylmalonyl-CoA  (cytosol)

3. (R)-2-Methyl-3-oxopropanoyl-CoA 2-epimerase (rxn01996), EC 5.1.99.1
   L-methylmalonyl-CoA <-> D-methylmalonyl-CoA  (cytosol)